Penicillin and cephalosporin biosynthesis - Gimesia benthica
KEGG pathway gim00311
Organism: Gimesia benthica (Prokaryotes > Bacteria > Planctomycetota > Gimesia)
Projected from a reference pathway through KEGG orthologs, so not all of it need apply to this organism.
Class: Metabolism > Biosynthesis of other secondary metabolites

Reactions
* Cephalosporin C => Deacetylcephalosporin C. Cephalosporin C + H2O <=> Deacetylcephalosporin C + Acetate (R03062, EC 3.1.1.41). Catalysed by cephalosporin-C deacetylase: F1728_20520.

Other genes on the map
* F1728_12355: peptidase C45 [K19200]
* F1728_09835: peptidase C45 [K19200]
* F1728_00225: hypothetical protein [K19200]
